Mycoplasma feriruminatoris G1705
================================

Carbohydrate-active enzymes of this genome, by CAZy family (locus or protein name [GenBank protein]).
Taxonomy ID: 1179777
Lineage: cellular organisms; Bacteria; Bacillati; Mycoplasmatota; Mollicutes; Mycoplasmatales; Mycoplasmataceae; Mycoplasma; Mycoplasma mycoides group
Glycoside Hydrolases (GH) in 5 proteins; GlycosylTransferases (GT) in 4 proteins; Carbohydrate Esterases (CE) in 1 proteins; Carbohydrate-Binding Modules (CBM) in 2 proteins

GH13
  MF5294_00710 (DexB) [VZR75678.1]
GH31
  MF5294_00153 (YicI) [VZR75150.1]
GH65
  MF5294_00711 (MalP) [VZR75679.1]
GT2
  MF5294_00794 (Pgac_2) [VZR75761.1]
  MF5294_00108 (EpsJ) [VZR75105.1]
  MF5294_00107 (Pgac_1) [VZR75104.1]
GTnc
  MF5294_00197 [VZR75185.1]
CE9
  MF5294_00415 (NagA) [VZR75387.1]
CBM34+GH13
  MF5294_00719 (Nplt_1) [VZR75687.1]
  MF5294_00720 (Nplt_2) [VZR75688.1]